Carbon fixation pathways in prokaryotes - Alistipes onderdonkii subsp. vulgaris
KEGG pathway aok00720
Organism: Alistipes onderdonkii subsp. vulgaris (Prokaryotes > Bacteria > Bacteroidota > Alistipes)
Genes are placed on KEGG's reference pathway by orthology. The organism may not use every step.
Class: Metabolism > Energy metabolism

[Reductive citrate cycle (Arnon-Buchanan cycle) (module M00173, partly present)]
1) Acetyl-CoA => Pyruvate. 2 Reduced ferredoxin + Acetyl-CoA + CO2 + 2 H+ <=> 2 Oxidized ferredoxin + Pyruvate + CoA (R01196, EC 1.2.7.1, 1.2.7.11). Catalysed by 2-oxoglutarate/2-oxoacid ferredoxin oxidoreductase subunit alpha: A3BBH6_23570, A3BBH6_28910; 2-oxoglutarate/2-oxoacid ferredoxin oxidoreductase subunit beta: A3BBH6_23560, A3BBH6_28900; pyruvate-ferredoxin/flavodoxin oxidoreductase: A3BBH6_22210. Alternatively: Pyruvate + CoA + Oxidized flavodoxin <=> Acetyl-CoA + CO2 + Reduced flavodoxin (R10866, EC 1.2.8.1). Catalysed by pyruvate-ferredoxin/flavodoxin oxidoreductase: A3BBH6_22210.
2) Pyruvate => Phosphoenolpyruvate. ATP + Pyruvate + Orthophosphate <=> AMP + Phosphoenolpyruvate + Diphosphate (R00206, EC 2.7.9.1). Catalysed by pyruvate, orthophosphate dikinase: A3BBH6_21920.
3) Phosphoenolpyruvate => Oxaloacetate. Reaction R00345. No gene is listed for this step.
  Alternative to steps 2-3: Pyruvate => Oxaloacetate. ATP + Pyruvate + HCO3- <=> ADP + Orthophosphate + Oxaloacetate (R00344, EC 6.4.1.1). Catalysed by pyruvate carboxylase subunit B: oadA (A3BBH6_26290).
4) Oxaloacetate => (S)-Malate. (S)-Malate + NAD+ <=> Oxaloacetate + NADH + H+ (R00342, EC 1.1.1.37). Catalysed by malate dehydrogenase: A3BBH6_16240, mdh (A3BBH6_18190).
5) (S)-Malate <=> Fumarate. (S)-Malate <=> Fumarate + H2O (R01082, EC 4.2.1.2). Catalysed by fumarate hydratase, class I: fumB (A3BBH6_16200).
6) Fumarate <=> Succinate. Quinone + Succinate <=> Hydroquinone + Fumarate (R02164, EC 1.3.5.1). Catalysed by succinate dehydrogenase flavoprotein subunit: A3BBH6_04830; succinate dehydrogenase iron-sulfur subunit: A3BBH6_04840; succinate dehydrogenase cytochrome b subunit: A3BBH6_04820.
7) Succinate => Succinyl-CoA. Reaction R00405. No gene is listed for this step.
8) Succinyl-CoA => 2-Oxoglutarate. 2 Reduced ferredoxin + Succinyl-CoA + CO2 + 2 H+ <=> 2 Oxidized ferredoxin + 2-Oxoglutarate + CoA (R01197, EC 1.2.7.11, 1.2.7.3). Catalysed by 2-oxoglutarate/2-oxoacid ferredoxin oxidoreductase subunit alpha: A3BBH6_23570, A3BBH6_28910; 2-oxoglutarate/2-oxoacid ferredoxin oxidoreductase subunit beta: A3BBH6_23560, A3BBH6_28900; 2-oxoglutarate ferredoxin oxidoreductase subunit delta: A3BBH6_28920; 2-oxoglutarate ferredoxin oxidoreductase subunit gamma: A3BBH6_28890.
9) 2-Oxoglutarate => Isocitrate. Reaction R00267. No gene is listed for this step.
10) Isocitrate => cis-Aconitate. Reaction R01900. No gene is listed for this step.
11) cis-Aconitate => Citrate. Reaction R01325. No gene is listed for this step.
12) Citrate => (3S)-Citryl-CoA. Reaction R01322. No gene is listed for this step.
13) (3S)-Citryl-CoA => Oxaloacetate + Acetyl-CoA. Reaction R00354. No gene is listed for this step.

[Further reactions]
  (S)-Methylmalonyl-CoA => (R)-Methylmalonyl-CoA. (R)-Methylmalonyl-CoA <=> (S)-Methylmalonyl-CoA (R02765, EC 5.1.99.1). Catalysed by methylmalonyl-CoA/ethylmalonyl-CoA epimerase: A3BBH6_25230.
  (R)-Methylmalonyl-CoA <=> Succinyl-CoA (R00833, EC 5.4.99.2). Catalysed by methylmalonyl-CoA mutase: A3BBH6_03240, A3BBH6_03250.
  10-Formyltetrahydrofolate => 5,10-Methenyltetrahydrofolate. 5,10-Methenyltetrahydrofolate + H2O <=> 10-Formyltetrahydrofolate + H+ (R01655, EC 3.5.4.9). Catalysed by methylenetetrahydrofolate dehydrogenase (NADP+) / methenyltetrahydrofolate cyclohydrolase: folD (A3BBH6_03900).
  5,10-Methenyltetrahydrofolate => 5,10-Methylenetetrahydrofolate. 5,10-Methylenetetrahydrofolate + NADP+ <=> 5,10-Methenyltetrahydrofolate + NADPH (R01220, EC 1.5.1.5). Catalysed by methylenetetrahydrofolate dehydrogenase (NADP+) / methenyltetrahydrofolate cyclohydrolase: folD.
  5,10-Methylenetetrahydrofolate => 5-Methyltetrahydrofolate. 5-Methyltetrahydrofolate + NAD+ <=> 5,10-Methylenetetrahydrofolate + NADH + H+ (R07168, EC 1.5.1.54). Catalysed by methylenetetrahydrofolate reductase (NADH): A3BBH6_19960.
  Acetyl phosphate <=> Acetate. ATP + Acetate <=> ADP + Acetyl phosphate (R00315, EC 2.7.2.1). Catalysed by acetate kinase: A3BBH6_22660.
  Acetate => Acetyl-CoA. ATP + Acetate + CoA <=> AMP + Diphosphate + Acetyl-CoA (R00235, EC 6.2.1.1). Catalysed by acetyl-CoA synthetase: A3BBH6_06980.
